A KEGG organism pathway
Organism: Orrella dioscoreae (Prokaryotes > Bacteria > Betaproteobacteria > Orrella)
Genes are placed on KEGG's reference pathway by orthology. The organism may not use every step.

[Genes]
- ODI_R1379: DNA ligase [K01972; EC 6.5.1.2]
- ODI_R1577: DNA polymerase I [K02335; EC 2.7.7.7]
- ODI_R1814: ATP-dependent DNA helicase UvrD/PcrA [K03657; EC 5.6.2.4]
- ODI_R2505: ATP-dependent DNA helicase UvrD/PcrA, proteobacterial paralog [K03657; EC 5.6.2.4]
- ODI_R3268: Excinuclease ABC subunit A, dimeric form [K03701]
- ODI_R4391: Excinuclease ABC subunit A [K03701]
- ODI_R1884: Excinuclease ABC subunit B [K03702]
- ODI_R2793: Excinuclease ABC subunit C [K03703]
- ODI_R1368: Transcription-repair coupling factor [K03723; EC 5.6.2.4]
- ODI_R2315: DinG family ATP-dependent helicase CPE1197 [K10844; EC 5.6.2.3]

The pathway described above: Nucleotide excision repair - Orrella dioscoreae
KEGG pathway odi03420
Class: Genetic Information Processing > Replication and repair
